Organism: Manihot esculenta
Source: MapMan bin assignment (MapMan store resource 540)

Genes assigned to this bin (4):
- LOC110628343 (very-long-chain 3-oxoacyl-CoA reductase-like protein At1g24470)
- LOC110628684 (very-long-chain 3-oxoacyl-CoA reductase 1)
- LOC110630372 (very-long-chain 3-oxoacyl-CoA reductase 1)
- LOC110630445 (very-long-chain 3-oxoacyl-CoA reductase 1)

MapMan bin: Lipid metabolism > fatty acid metabolism > endoplasmic reticulum-localized fatty acid elongase (FAE) system > fatty acid elongation complex > 3-ketoacyl-CoA reductase (KCR)
Identifier: 5.1.6.1.2
Parent bin: Lipid metabolism > fatty acid metabolism > endoplasmic reticulum-localized fatty acid elongase (FAE) system > fatty acid elongation complex
